A KEGG organism pathway
Organism: Burkholderia orbicola (Prokaryotes > Bacteria > Betaproteobacteria > Burkholderia)
The steps and any description are KEGG's general ones. This genome's genes are matched to them by orthology.

## Reaction sequence 1
(1) Catechol => cis,cis-Muconate. Catechol + Oxygen <=> cis,cis-Muconate (R00817, EC 1.13.11.1). Catalysed by catechol 1,2-dioxygenase: Bcenmc03_3754, Bcenmc03_6130.
(2) cis,cis-Muconate <=> (S)-5-Oxo-2,5-dihydrofuran-2-acetate (R06989, EC 5.5.1.1). Catalysed by muconate cycloisomerase: Bcenmc03_3753.
(3) (S)-5-Oxo-2,5-dihydrofuran-2-acetate <=> 2-Oxo-2,3-dihydrofuran-5-acetate (R06990, EC 5.3.3.4). Catalysed by muconolactone D-isomerase: Bcenmc03_3755.
(4) 2-Oxo-2,3-dihydrofuran-5-acetate => 3-Oxoadipate. 2-Oxo-2,3-dihydrofuran-5-acetate + H2O <=> 3-Oxoadipate (R02991, EC 3.1.1.24). Catalysed by 3-oxoadipate enol-lactonase: Bcenmc03_4474.

## Further reactions
- 2-Hydroxycyclohexane-1-carbonyl-CoA => 2-Oxocyclohexane-1-carbonyl-CoA. 2-Hydroxycyclohexane-1-carbonyl-CoA + NAD+ <=> 2-Oxocyclohexane-1-carbonyl-CoA + NADH + H+ (R05582, EC 1.1.1.-). Catalysed by 2-hydroxycyclohexanecarboxyl-CoA dehydrogenase: Bcenmc03_6840.
- 2-Oxocyclohexane-1-carbonyl-CoA => Pimeloyl-CoA. 2-Oxocyclohexane-1-carbonyl-CoA + H2O <=> Pimeloyl-CoA (R05592, EC 3.1.2.-). Catalysed by 2-ketocyclohexanecarboxyl-CoA hydrolase: Bcenmc03_6839.
- Cyclohexane-1-carboxylate => trans-4-Hydroxycyclohexanecarboxylate. Cyclohexane-1-carboxylate + 2 Reduced ferredoxin + Oxygen + 2 H+ <=> trans-4-Hydroxycyclohexanecarboxylate + 2 Oxidized ferredoxin + H2O (R13327, EC 1.14.15.40). Catalysed by 3-phenylpropionate/trans-cinnamate dioxygenase ferredoxin reductase component: Bcenmc03_2709, Bcenmc03_5601, Bcenmc03_6887; ferredoxin, 2Fe-2S: Bcenmc03_2138, Bcenmc03_6886.
- 2-Hydroxymuconate <=> gamma-Oxalocrotonate (R03966, EC 5.3.2.6). Catalysed by 4-oxalocrotonate tautomerase: Bcenmc03_3672, Bcenmc03_3903, Bcenmc03_4438, Bcenmc03_4696, Bcenmc03_5619, Bcenmc03_6544.
- Benzene-1,2,4-triol => 3-Hydroxy-cis,cis-muconate. Benzene-1,2,4-triol + Oxygen <=> 3-Hydroxy-cis,cis-muconate (R04061, EC 1.13.11.37). Catalysed by hydroxyquinol 1,2-dioxygenase: Bcenmc03_1327.
- 2-Maleylacetate => 3-Oxoadipate. 3-Oxoadipate + NAD+ <=> 2-Maleylacetate + NADH + H+ (R02988, EC 1.3.1.32). Catalysed by maleylacetate reductase: Bcenmc03_1325, Bcenmc03_4085.
- 3-Oxoadipyl-CoA => Succinyl-CoA + Acetyl-CoA. Succinyl-CoA + Acetyl-CoA <=> CoA + 3-Oxoadipyl-CoA (R00829, EC 2.3.1.16, 2.3.1.174). Catalysed by acetyl-CoA acyltransferase: Bcenmc03_1927, Bcenmc03_2746; 3-oxoadipyl-CoA thiolase: Bcenmc03_0514, Bcenmc03_4902.
- 2-Maleylacetate => 3-Oxoadipate. 3-Oxoadipate + NADP+ <=> 2-Maleylacetate + NADPH + H+ (R02989, EC 1.3.1.32). Catalysed by maleylacetate reductase: Bcenmc03_1325, Bcenmc03_4085.
- 3,4-Dihydroxybenzoate => 3-Carboxy-cis,cis-muconate. 3,4-Dihydroxybenzoate + Oxygen <=> 3-Carboxy-cis,cis-muconate (R01631, EC 1.13.11.3). Catalysed by protocatechuate 3,4-dioxygenase, alpha subunit: Bcenmc03_3346; protocatechuate 3,4-dioxygenase, beta subunit: Bcenmc03_3345.
- 3-Carboxy-cis,cis-muconate => 2-Carboxy-2,5-dihydro-5-oxofuran-2-acetate. 2-Carboxy-2,5-dihydro-5-oxofuran-2-acetate <=> 3-Carboxy-cis,cis-muconate (R03307, EC 5.5.1.2). Catalysed by 3-carboxy-cis,cis-muconate cycloisomerase: Bcenmc03_4475.
- 2-Carboxy-2,5-dihydro-5-oxofuran-2-acetate <=> 2-Oxo-2,3-dihydrofuran-5-acetate. 2-Carboxy-2,5-dihydro-5-oxofuran-2-acetate <=> 2-Oxo-2,3-dihydrofuran-5-acetate + CO2 (R03470, EC 4.1.1.44). Catalysed by 4-carboxymuconolactone decarboxylase: Bcenmc03_1867, Bcenmc03_3436, Bcenmc03_3859, Bcenmc03_4473, Bcenmc03_6128, Bcenmc03_6820.
- 4-Hydroxybenzoate <=> 3,4-Dihydroxybenzoate. 4-Hydroxybenzoate + Oxygen + NADPH + H+ <=> 3,4-Dihydroxybenzoate + NADP+ + H2O (R01298, EC 1.14.13.2). Catalysed by p-hydroxybenzoate 3-monooxygenase: Bcenmc03_4478.
- Pimeloyl-CoA => 6-Carboxyhex-2-enoyl-CoA. Pimeloyl-CoA + NAD+ <=> 6-Carboxyhex-2-enoyl-CoA + NADH + H+ (R05311, EC 1.3.1.62). Catalysed by pimeloyl-CoA dehydrogenase large subunit: Bcenmc03_2256, Bcenmc03_6851; pimeloyl-CoA dehydrogenase small subunit: Bcenmc03_2255, Bcenmc03_6852.
- 3-Hydroxypimeloyl-CoA => 3-Oxopimeloyl-CoA. 3-Hydroxypimeloyl-CoA + NAD+ <=> 3-Oxopimeloyl-CoA + NADH + H+ (R05305, EC 1.1.1.35). Catalysed by 3-hydroxyacyl-CoA dehydrogenase: Bcenmc03_1929, Bcenmc03_2747, Bcenmc03_2890.
- 3-Oxopimeloyl-CoA => Glutaryl-CoA. 3-Oxopimeloyl-CoA + CoA <=> Glutaryl-CoA + Acetyl-CoA (R05586, EC 2.3.1.16). Catalysed by acetyl-CoA acyltransferase: Bcenmc03_1927, Bcenmc03_2746.
- Glutaryl-CoA => Crotonoyl-CoA. Glutaryl-CoA + Electron-transferring flavoprotein <=> Crotonoyl-CoA + Reduced electron-transferring flavoprotein + CO2 (R02488, EC 1.3.8.6). Catalysed by glutaryl-CoA dehydrogenase: Bcenmc03_0782.
- Crotonoyl-CoA => (S)-3-Hydroxybutanoyl-CoA. (S)-3-Hydroxybutanoyl-CoA <=> Crotonoyl-CoA + H2O (R03026, EC 4.2.1.17). Catalysed by enoyl-CoA hydratase: Bcenmc03_0516, Bcenmc03_6902; enoyl-CoA hydratase: Bcenmc03_6814.
- (S)-3-Hydroxybutanoyl-CoA => Acetoacetyl-CoA. (S)-3-Hydroxybutanoyl-CoA + NADP+ <=> Acetoacetyl-CoA + NADPH + H+ (R01976, EC 1.1.1.157). Catalysed by 3-hydroxybutyryl-CoA dehydrogenase: Bcenmc03_3893, Bcenmc03_5774, Bcenmc03_6769.
- Acetoacetyl-CoA => Acetyl-CoA. 2 Acetyl-CoA <=> CoA + Acetoacetyl-CoA (R00238, EC 2.3.1.16, 2.3.1.9). Catalysed by acetyl-CoA C-acetyltransferase: Bcenmc03_1927, Bcenmc03_1814, Bcenmc03_2783, Bcenmc03_6708, Bcenmc03_6768, Bcenmc03_6830, Bcenmc03_6898; acetyl-CoA acyltransferase: Bcenmc03_1927, Bcenmc03_2746.
- 3-Hydroxybenzoate => 2,5-Dihydroxybenzoate. 3-Hydroxybenzoate + Oxygen + NADH + H+ <=> 2,5-Dihydroxybenzoate + NAD+ + H2O (R02589, EC 1.14.13.24). Catalysed by 3-hydroxybenzoate 6-monooxygenase: Bcenmc03_3371.
- Benzoate => (1R,6S)-1,6-Dihydroxycyclohexa-2,4-diene-1-carboxylate. Benzoate + NADH + H+ + Oxygen <=> (1R,6S)-1,6-Dihydroxycyclohexa-2,4-diene-1-carboxylate + NAD+ (R05621, EC 1.14.12.10). Catalysed by benzoate/toluate 1,2-dioxygenase subunit alpha: Bcenmc03_6131; benzoate/toluate 1,2-dioxygenase subunit beta: Bcenmc03_6132; benzoate/toluate 1,2-dioxygenase reductase component: Bcenmc03_6133.
- (1R,6S)-1,6-Dihydroxycyclohexa-2,4-diene-1-carboxylate => Catechol. (1R,6S)-1,6-Dihydroxycyclohexa-2,4-diene-1-carboxylate + NAD+ <=> Catechol + NADH + CO2 + H+ (R00813, EC 1.3.1.25). Catalysed by dihydroxycyclohexadiene carboxylate dehydrogenase: Bcenmc03_6134.
- Benzoate => (1R,6S)-1,6-Dihydroxycyclohexa-2,4-diene-1-carboxylate. Benzoate + NADPH + H+ + Oxygen <=> (1R,6S)-1,6-Dihydroxycyclohexa-2,4-diene-1-carboxylate + NADP+ (R05622, EC 1.14.12.10). Catalysed by benzoate/toluate 1,2-dioxygenase subunit alpha: Bcenmc03_6131; benzoate/toluate 1,2-dioxygenase subunit beta: Bcenmc03_6132; benzoate/toluate 1,2-dioxygenase reductase component: Bcenmc03_6133.

## Other genes on the map
- Bcenmc03_4477: 3-oxoacid CoA-transferase,
- Bcenmc03_4476: 3-oxoacid CoA-transferase,

This pathway is Benzoate degradation - Burkholderia orbicola.
KEGG pathway bcm00362
Class: Metabolism > Xenobiotics biodegradation and metabolism

## Modules complete in this genome
- Benzoate degradation, benzoate => catechol / methylbenzoate => methylcatechol (M00551)
- Catechol ortho-cleavage, catechol => 3-oxoadipate (M00568)
